Organism: Schistosoma curassoni. Proteins placed by automatic annotation (unreviewed entries).

Sub-pathway: hypotaurine from L-cysteine
Step 1 of 2: cysteine dioxygenase (EC 1.13.11.20). Genes: SCUD_LOCUS10121 (A0A183K550)
  L-cysteine + O2 = 3-sulfino-L-alanine + H(+) [RHEA:20441]

Pathway: taurine biosynthesis (organosulfur biosynthesis) in Schistosoma curassoni.
